LRRC52: predicted functional interactions
Reactome functional interaction network. Organism: Homo sapiens.

- LRRC52 has a predicted functional interaction (classifier score) with LRRC55 (0.89).